Organism: Cucumis melo
Source: MuskmelonCyc enzyme list, placed on PMN pathways by enzyme name (computationally predicted pathway/genome database)

Reaction steps:
1. trans-zeatin riboside + H2O + FAD + H+ => adenosine + 3-methyl-4-trans-hydroxy-2-butenal + FADH2 (EC 1.5.99)
   no enzyme is linked to this step in the database
2. cis-zeatin + H2O + FAD + H+ => 3-methyl-4-cis-hydroxy-2-butenal + adenine + FADH2 (EC 1.5.99)
   no enzyme is linked to this step in the database
3. trans-zeatin + H2O + FAD + H+ => adenine + 3-methyl-4-trans-hydroxy-2-butenal + FADH2 (EC 1.5.99)
   enzyme: trans-zeatin:FAD oxidoreductase, encoded by MELO3C026675.2, MELO3C015478.2, MELO3C015479.2, MELO3C004626.2
4. isopentenyl adenosine + H2O + FAD + H+ => adenosine + 3-methylbut-2-enal + FADH2 (EC 1.5.99)
   no enzyme is linked to this step in the database
5. N6-dimethylallyladenine + FAD + H2O + H+ => 3-methylbut-2-enal + adenine + FADH2 (EC 1.5.99)
   enzyme: isopentenyladenine:FAD oxidoreductase, encoded by MELO3C026323.2, MELO3C011737.2, MELO3C026675.2, MELO3C015478.2, MELO3C015479.2, MELO3C030117.2, MELO3C009813.2, MELO3C004626.2

Genes (8): MELO3C026675.2, MELO3C015478.2, MELO3C015479.2, MELO3C004626.2, MELO3C026323.2, MELO3C011737.2, MELO3C030117.2, MELO3C009813.2

The pathway described above is: cytokinins degradation

Identifier: PWY-2841
Synonyms: Cytokinins oxidation
Pathway class: Cytokinin Degradation; Metabolic Clusters
Evidence in the reference record: author statement, experimental
References: PMID 11154345, 12721786

Summary (from the reference record of this pathway):
Cytokinins, which are N6-substituted purine derivatives, are a class of plant hormones that plays important physiological roles in plants, from promotion of cell division, to release of lateral buds from apical dominance or delay of senescence. Cytokinin homeostasis is regulated by the rate of biosynthesis, import, conjugation (mainly in the form of glycosides) and degradation. Cytokinins are irreversibly degraded by cytokinin oxidases which catalyse cleavage of the N6-isopentenyl-side chain resulting in formation of adenine-type compounds. Cytokinins isopentenyladenine, zeatins and their ribosides are cleaved in a single enzymatic step by oxidative side chain cleavage. This activity has been recorded in many plants and is thought to plant a key role in controlling cytokinin levels in plants.
